# Cell wall organisation > hemicellulose > heteromannan > biosynthesis

Organism: Eragrostis curvula
Source: MapMan bin assignment (PLAZA 5.0)

Cell wall organisation > hemicellulose > heteromannan > biosynthesis > mannan synthase activities (18):
EJB05_01190, EJB05_09353, EJB05_11061, EJB05_11857, EJB05_11878, EJB05_20019, EJB05_23213, EJB05_24663, EJB05_41610, EJB05_44177, EJB05_44245, EJB05_45548, EJB05_45549, EJB05_46726, EJB05_48918, EJB05_48919, EJB05_49718, EJB05_56022

Cell wall organisation > hemicellulose > heteromannan > biosynthesis > mannan biosynthesis accessory protein (1):
EJB05_43614

Cell wall organisation > hemicellulose > heteromannan > biosynthesis > galactoglucomannan galactosyltransferase (MUCI10) (1):
EJB05_53696

Identifier: 21.2.3.1
Parent bin: Cell wall organisation > hemicellulose > heteromannan
Child terms with annotated genes: Cell wall organisation > hemicellulose > heteromannan > biosynthesis > mannan synthase activities (18); Cell wall organisation > hemicellulose > heteromannan > biosynthesis > mannan biosynthesis accessory protein (1); Cell wall organisation > hemicellulose > heteromannan > biosynthesis > galactoglucomannan galactosyltransferase (MUCI10) (1)
